brassinosteroids inactivation

Organism: Oryza meridionalis
Source: OmeridionalisCyc enzyme list, placed on PMN pathways by enzyme name (computationally predicted pathway/genome database)

Identifier: PWY-6546
Pathway class: Metabolite Inactivation; Metabolic Clusters; Plant Hormone Degradation
Linked pathways: brassinolide -> brassinosteroid biosynthesis II -> brassinosteroid biosynthesis I; castasterone -> brassinosteroid biosynthesis II -> brassinosteroid biosynthesis I
Evidence in the reference record: experimental
References: PMID 14605216, 16214889

Summary (from the reference record of this pathway):
Brassinosteroids (BR) are growth-promoting plant hormones. Brassinolide is the most active BR, whereas 26-hydroxybrassinolide is an inactive hormone [PMID 14605216]. Two CYP450s have been identified in Arabidopsis to inactivate BR, however via different biochemical mechanisms. CYP734A1 (previously called CYP72B1) was shown, biochemically and genetically, to be a C-26 hydroxylase that inactivates BR by converting brassinolide and castasteron to 26-hydroxybrassinolide and 26-hydroxycastasterone, respectively [PMID 14605216]. CYP72C1 is a homolog of CYP734A1. Although metabolite analysis of CYP72C1 over-expression mutant indicated that brassinolide, castasterone, 6-deoxocastasterone, 3-dehydro-6-deoxoteasterone, 6-deoxotyphasterol and typhasterol are all potential substrates of CYP72C1, no corresponding C-26 hydroxylation products was found [PMID 15773851]. The mode of action for CYP72C1 is unclear. In addition to 26-hydroxylation, BR may be inactivated by 23-O-glucosulation. Over-expression of the Arabidopsis UDP-glucosyltransferase UGT73C5 in Arabidopsis plants led to BR-deficient phenotypes. Feeding the UGT73C5-overexpressing plants with castasterone (CS) and brassinolide (BL) caused a two orders of magnitude increase of 23-O-glucosides of CS and BL. The results suggested a role of glucosylation by UGT73C5 in BR homeostasis [PMID 16214889]. A brassinosteroid sulfotransferase activity was also found in Arabidopsis which indicating another possible route of BR-inactivation [PMID 17039368].

Steps:
1. castasterone + 3'-phosphoadenylyl-sulfate => a castasterone-sulfate + adenosine 3',5'-bisphosphate (EC 2.8.2; RXN-10876)
   enzyme: castasterone sulfotransferase, encoded by OMERI09G14350, OMERI09G14360
2. brassinolide + 3'-phosphoadenylyl-sulfate => a brassinolide sulfate + adenosine 3',5'-bisphosphate (EC 2.8.2; RXN-10875)
   enzyme: brassinolide sulfotransferase, encoded by OMERI09G14350, OMERI09G14360
3. brassinolide + UDP-α-D-glucose => brassinolide-23-O-glucoside + UDP + H+ (EC 2.4.1; RXNQT-4397)
   no enzyme is linked to this step in the database
4. castasterone + UDP-α-D-glucose => castasterone-23-O-glucoside + UDP + H+ (EC 2.4.1; RXNQT-4398)
   no enzyme is linked to this step in the database
5. brassinolide + dioxygen + a reduced two electron carrier => 26-hydroxybrassinolide + H2O + an oxidized electron carrier (RXN-11541)
   enzyme: brassinolide C-26 hydroxylase, encoded by OMERI06G01940, OMERI06G07040, OMERI06G07050, OMERI01G13370, OMERI01G15060, OMERI06G20800, OMERI07G09360, OMERI07G09370, OMERI03G17170, OMERI03G17190, OMERI07G19840, OMERI07G19850, OMERI07G19860, OMERI07G19880, OMERI07G20720, OMERI09G10390, OMERI02G35700, OMERI05G13980
6. castasterone + dioxygen + a reduced two electron carrier => 26-hydroxycastasterone + H2O + an oxidized electron carrier (EC 1.14.14; RXN-11540)
   enzyme: castasterone C-26 hydroxylase, encoded by OMERI06G01940, OMERI06G07040, OMERI06G07050, OMERI01G13370, OMERI01G15060, OMERI06G20800, OMERI07G09360, OMERI07G09370, OMERI03G17170, OMERI03G17190, OMERI07G19840, OMERI07G19850, OMERI07G19860, OMERI07G19880, OMERI07G20720, OMERI09G10390, OMERI02G35700, OMERI05G13980

Genes (20): OMERI09G14350, OMERI09G14360, OMERI06G01940, OMERI06G07040, OMERI06G07050, OMERI01G13370, OMERI01G15060, OMERI06G20800, OMERI07G09360, OMERI07G09370, OMERI03G17170, OMERI03G17190, OMERI07G19840, OMERI07G19850, OMERI07G19860, OMERI07G19880, OMERI07G20720, OMERI09G10390, OMERI02G35700, OMERI05G13980
